DNA replication in Panurus biarmicus

Class: Genetic information processing. Proteins placed by automatic annotation (unreviewed entries).

Member: ribonucleoside-diphosphate reductase (EC 1.17.4.1). Genes: Rrm1_1 (PANBIA_R06268, A0A7K6MSV4)
  a 2'-deoxyribonucleoside 5'-diphosphate + [thioredoxin]-disulfide + H2O = a ribonucleoside 5'-diphosphate + [thioredoxin]-dithiol [RHEA:23252]
